Myo-inositol biosynthesis in Aspergillus niger CBS 513.88

Class: Polyol metabolism. Proteins placed by automatic annotation (unreviewed entries).

Sub-pathway: myo-inositol from D-glucose 6-phosphate
Step 1 of 2: inositol-3-phosphate synthase (EC 5.5.1.4). Genes: An10g00530 (A2QV05)
  D-glucose 6-phosphate = 1D-myo-inositol 3-phosphate [RHEA:10716]
Step 2 of 2: inositol-phosphate phosphatase (EC 3.1.3.25). Genes: An03g03700 (A2QGL2)
  a myo-inositol phosphate + H2O = myo-inositol + phosphate [RHEA:24056]
